# Carbon fixation in photosynthetic organisms - Nitrosopumilus adriaticus
KEGG pathway nin00710
Organism: Nitrosopumilus adriaticus (Prokaryotes > Archaea > Nitrososphaerota > Nitrosopumilus)
The steps and any description are KEGG's general ones. This genome's genes are matched to them by orthology.
Class: Metabolism > Energy metabolism

## Reductive pentose phosphate cycle (Calvin cycle) (module M00165, partly present)
(1) CO2 + D-Ribulose 1,5-bisphosphate => 3-Phospho-D-glycerate. Reaction R00024. No gene is listed for this step.
(2) 3-Phospho-D-glycerate => 3-Phospho-D-glyceroyl phosphate. ATP + 3-Phospho-D-glycerate <=> ADP + 3-Phospho-D-glyceroyl phosphate (R01512, EC 2.7.2.3). Catalysed by phosphoglycerate kinase: pgk (NADRNF5_1688).
(3) 3-Phospho-D-glyceroyl phosphate => D-Glyceraldehyde 3-phosphate. D-Glyceraldehyde 3-phosphate + Orthophosphate + NAD+ <=> 3-Phospho-D-glyceroyl phosphate + NADH + H+ (R01061, EC 1.2.1.59). Catalysed by glyceraldehyde-3-phosphate dehydrogenase (NAD(P)+) (phosphorylating): NADRNF5_1235. Alternatively: D-Glyceraldehyde 3-phosphate + Orthophosphate + NADP+ <=> 3-Phospho-D-glyceroyl phosphate + NADPH + H+ (R01063, EC 1.2.1.59). Catalysed by glyceraldehyde-3-phosphate dehydrogenase (NAD(P)+) (phosphorylating): NADRNF5_1235.
(4) D-Glyceraldehyde 3-phosphate <=> Glycerone phosphate (R01015, EC 5.3.1.1). Catalysed by triosephosphate isomerase (TIM): tpiA (NADRNF5_1025).
(5) D-Glyceraldehyde 3-phosphate + Glycerone phosphate => D-Fructose 1,6-bisphosphate. Reaction R01068. No gene is listed for this step.
(6) D-Fructose 1,6-bisphosphate => D-Fructose 6-phosphate. Reaction R00762. No gene is listed for this step.
(7) D-Fructose 6-phosphate + D-Glyceraldehyde 3-phosphate <=> D-Erythrose 4-phosphate + D-Xylulose 5-phosphate (R01067, EC 2.2.1.1). Catalysed by transketolase: NADRNF5_1951, NADRNF5_1952.
(8) D-Erythrose 4-phosphate + Glycerone phosphate => Sedoheptulose 1,7-bisphosphate. Reaction R01829. No gene is listed for this step.
(9) From the product of step 7: D-Erythrose 4-phosphate + D-Fructose 6-phosphate => Sedoheptulose 7-phosphate + D-Glyceraldehyde 3-phosphate. Sedoheptulose 7-phosphate + D-Glyceraldehyde 3-phosphate <=> D-Erythrose 4-phosphate + D-Fructose 6-phosphate (R08575, EC 2.2.1.2). Catalysed by transaldolase: tal (NADRNF5_1950).
(10) From the product of step 8: Sedoheptulose 1,7-bisphosphate => Sedoheptulose 7-phosphate. Reaction R01845. No gene is listed for this step.
(11) Sedoheptulose 7-phosphate + D-Glyceraldehyde 3-phosphate <=> D-Ribose 5-phosphate + D-Xylulose 5-phosphate (R01641, EC 2.2.1.1). Catalysed by transketolase: NADRNF5_1951, NADRNF5_1952.
(12) D-Ribose 5-phosphate <=> D-Ribulose 5-phosphate (R01056, EC 5.3.1.6). Catalysed by ribose 5-phosphate isomerase A: rpiA (NADRNF5_2040).
(13) From the product of step 11: D-Xylulose 5-phosphate => D-Ribulose 5-phosphate. Reaction R01529. No gene is listed for this step.
(14) D-Ribulose 5-phosphate => D-Ribulose 1,5-bisphosphate. Reaction R01523. No gene is listed for this step.

## Further reactions
Oxaloacetate => (S)-Malate. (S)-Malate + NAD+ <=> Oxaloacetate + NADH + H+ (R00342, EC 1.1.1.37). Catalysed by malate dehydrogenase: NADRNF5_1476, mdh (NADRNF5_1914).
Pyruvate => Phosphoenolpyruvate. ATP + Pyruvate + Orthophosphate <=> AMP + Phosphoenolpyruvate + Diphosphate (R00206, EC 2.7.9.1). Catalysed by pyruvate, orthophosphate dikinase: NADRNF5_1024.
Oxaloacetate => Phosphoenolpyruvate. ATP + Oxaloacetate <=> ADP + Phosphoenolpyruvate + CO2 (R00341, EC 4.1.1.49). Catalysed by phosphoenolpyruvate carboxykinase (ATP): pckA (NADRNF5_1787).
